A KEGG organism pathway
Organism: Agromyces marinus (Prokaryotes > Bacteria > Actinomycetota > Agromyces)
Projected from a reference pathway through KEGG orthologs, so not all of it need apply to this organism.
Only part of this genome's gene assignments is listed here.

## Reactions
  Acrylamide => Acrylic acid. Acrylic acid + Ammonia <=> Acrylamide + H2O (R05551, EC 3.5.1.4). Catalysed by amidase: amiB2 (DSM26151_09880), qrsL1 (DSM26151_25670).
  3-Vinylcatechol => 2-Hydroxy-6-oxoocta-2,4,7-trienoate. 3-Vinylcatechol + Oxygen <=> 2-Hydroxy-6-oxoocta-2,4,7-trienoate (R05404, EC 1.13.11.2). Catalysed by catechol 2,3-dioxygenase: catE (DSM26151_27010).
  2-Phenylacetamide => Phenylacetic acid. 2-Phenylacetamide + H2O <=> Phenylacetic acid + Ammonia (R02540, EC 3.5.1.4). Catalysed by amidase: amiB2, qrsL1.

Name of this pathway: Styrene degradation - Agromyces marinus
KEGG pathway amau00643
Class: Metabolism > Xenobiotics biodegradation and metabolism
